# Riboflavin metabolism - Luteitalea pratensis
KEGG pathway abac00740
Organism: Luteitalea pratensis (Prokaryotes > Bacteria > Acidobacteriota > Luteitalea)
The steps and any description are KEGG's general ones. This genome's genes are matched to them by orthology.
Class: Metabolism > Metabolism of cofactors and vitamins

## Riboflavin biosynthesis, plants and bacteria, GTP => riboflavin/FMN/FAD (module M00125, partly present)
1. GTP => 2,5-Diamino-6-(5-phospho-D-ribosylamino)pyrimidin-4(3H)-one. GTP + 4 H2O <=> Formate + 2,5-Diamino-6-(5-phospho-D-ribosylamino)pyrimidin-4(3H)-one + 2 Orthophosphate (R00425, EC 3.5.4.25). Catalysed by 3,4-dihydroxy 2-butanone 4-phosphate synthase / GTP cyclohydrolase II: ribBA (LuPra_04223).
2. 2,5-Diamino-6-(5-phospho-D-ribosylamino)pyrimidin-4(3H)-one => 5-Amino-6-(5'-phosphoribosylamino)uracil. 2,5-Diamino-6-(5-phospho-D-ribosylamino)pyrimidin-4(3H)-one + H2O <=> 5-Amino-6-(5'-phosphoribosylamino)uracil + Ammonia (R03459, EC 3.5.4.26). Catalysed by diaminohydroxyphosphoribosylaminopyrimidine deaminase / 5-amino-6-(5-phosphoribosylamino)uracil reductase: ribD (LuPra_04225).
3. 5-Amino-6-(5'-phosphoribosylamino)uracil => 5-Amino-6-(5'-phospho-D-ribitylamino)uracil. 5-Amino-6-(5'-phospho-D-ribitylamino)uracil + NADP+ <=> 5-Amino-6-(5'-phosphoribosylamino)uracil + NADPH + H+ (R03458, EC 1.1.1.193). Catalysed by diaminohydroxyphosphoribosylaminopyrimidine deaminase / 5-amino-6-(5-phosphoribosylamino)uracil reductase: ribD.
4. 5-Amino-6-(5'-phospho-D-ribitylamino)uracil => 5-Amino-6-(1-D-ribitylamino)uracil. Reaction R07280. No gene is listed for this step.
5. New starting compound: D-Ribulose 5-phosphate => L-3,4-Dihydroxybutan-2-one 4-phosphate. D-Ribulose 5-phosphate <=> L-3,4-Dihydroxybutan-2-one 4-phosphate + Formate (R07281, EC 4.1.99.12). Catalysed by 3,4-dihydroxy 2-butanone 4-phosphate synthase / GTP cyclohydrolase II: ribBA.
6. 5-Amino-6-(1-D-ribitylamino)uracil + L-3,4-Dihydroxybutan-2-one 4-phosphate => 6,7-Dimethyl-8-(D-ribityl)lumazine. 5-Amino-6-(1-D-ribitylamino)uracil + L-3,4-Dihydroxybutan-2-one 4-phosphate <=> 6,7-Dimethyl-8-(D-ribityl)lumazine + 2 H2O + Orthophosphate (R04457, EC 2.5.1.78). Catalysed by 6,7-dimethyl-8-ribityllumazine synthase: ribH (LuPra_04457).
7. 6,7-Dimethyl-8-(D-ribityl)lumazine => Riboflavin. 2 6,7-Dimethyl-8-(D-ribityl)lumazine <=> Riboflavin + 5-Amino-6-(1-D-ribitylamino)uracil (R00066, EC 2.5.1.9). Catalysed by riboflavin synthase: ribE (LuPra_04224).
8. Riboflavin => FMN. ATP + Riboflavin <=> ADP + FMN (R00549, EC 2.7.1.26). Catalysed by riboflavin kinase / FMN adenylyltransferase: ribF (LuPra_04378).
9. FMN => FAD. ATP + FMN <=> Diphosphate + FAD (R00161, EC 2.7.7.2). Catalysed by riboflavin kinase / FMN adenylyltransferase: ribF.

## Further reactions
- Dimethylallyl phosphate + Reduced FMN => Prenylated FMNH2. Dimethylallyl phosphate + Reduced FMN <=> Prenylated FMNH2 + Orthophosphate (R11225, EC 2.5.1.129). Catalysed by flavin prenyltransferase: LuPra_04437.
- Dimethylallyl diphosphate => Dimethylallyl phosphate. Dimethylallyl diphosphate + H2O <=> Dimethylallyl phosphate + Orthophosphate (R12896, EC 3.6.1.-). Catalysed by ADP-ribose diphosphatase: nudF (LuPra_05826).
